Gut microbiome atlas model msp_1020: Starch and sucrose metabolism
Organism: unclassified Lachnospiraceae (metagenomic species pangenome msp_1020)
15 reactions.
The model file names no subsystems; reactions are grouped by the subsystem or pathway that their identifiers have in BiGG, VMH, KEGG or MetaCyc, so a group may be only a fragment of its pathway.

1. beta-D-Glucoside glucohydrolase, EC 3.2.1.21
   H2O + CELB -> 2 beta-D-Glucose  (cytosol)

2. 1,4-beta-D-Glucan glucohydrolase, EC 3.2.1.74, 3.2.1.21
   H2O + CELB -> 2 D-Glucose  (cytosol)

3. Cellobiose:orthophosphate alpha-D-glucosyltransferase, EC 2.4.1.20
   Phosphate + H+ + CELB <-> D-Glucose + Glucose-1-phosphate  (cytosol)

4. Amylomaltase (maltotriose), EC 2.4.1.25
   Maltose + Amylotriose <-> D-Glucose + Maltotetraose  (cytosol)

5. Amylomaltase (maltotetraose), EC 2.4.1.25
   Maltose + Maltotetraose <-> D-Glucose + Maltopentaose  (cytosol)

6. Amylomaltase (maltopentaose), EC 2.4.1.25
   Maltose + Maltopentaose <-> D-Glucose + Maltohexaose  (cytosol)

7. ATP:alpha-D-glucose-1-phosphate adenyltransferase, EC 2.7.7.27
   ATP + Glucose-1-phosphate <-> PPi + ADPglucose  (cytosol)

8. CTP:D-glucose-1-phosphate cytidylyltransferase, EC 2.7.7.33
   CTP + Glucose-1-phosphate <-> PPi + CDP-glucose  (cytosol)

9. 1,4-alpha-D-Glucan:orthophosphate alpha-D-glucosyltransferase, EC 2.4.1.1
   Phosphate + H+ + Starch <-> Glucose-1-phosphate + Amylose  (cytosol)

10. beta-D-Glucose 1-phosphate 1,6-phosphomutase, EC 5.4.2.6
   beta-D-Glucose 1-phosphate <-> beta-D-Glucose 6-phosphate  (cytosol)

11. Sucrose 6-phosphate fructohydrolase, EC 3.2.1.26
   H2O + 6-Phosphosucrose -> D-glucose-6-phosphate + D-Fructose  (cytosol)

12. Cyclomaltodextrin dextrin-hydrolase (decyclizing), EC 3.2.1.54
   H2O + Cyclomaltodextrin -> Maltodextrin  (cytosol)

13. D-Glucoside glucohydrolase, EC 3.2.1.21
   H2O + D-Glucoside -> D-Glucose + ROH  (cytosol)

14. 1,4-alpha-D-Glucan maltohydrolase, EC 3.2.1.2
   Starch -> 4 D-Glucose + Maltose  (cytosol)

15. alpha-D-Glucoside glucohydrolase, EC 3.2.1.20
   H2O + Maltose -> 2 D-Glucose  (cytosol)